FMN biosynthesis in Robertkochia marina

Class: Cofactor biosynthesis. Proteins placed by automatic annotation (unreviewed entries).

Sub-pathway: FMN from riboflavin (ATP route)
Step 1 of 1: riboflavin kinase (EC 2.7.1.26); FAD synthase (EC 2.7.7.2). Genes: E7Z59_04715 (A0A4S3M397)
  riboflavin + ATP = FMN + ADP + H(+) [RHEA:14357]
  FMN + ATP + H(+) = FAD + diphosphate [RHEA:17237]
